AGORA2 Prevotella multisaccharivorax DSM 17128: Fatty acid synthesis
Organism: Prevotella multisaccharivorax DSM 17128
66 reactions and 16 genes.
Reactions are grouped by the subsystem they have in other AGORA2 strains.

1. Fatty-Acid- Coenzyme A Ligase (Tetradecanoate) (FACOAL140i), EC 6.2.1.3
   ATP + CoA + tetradecanoate (n-C14:0) -> AMP + Diphosphate + Tetradecanoyl-CoA (n-C14:0CoA)  (cytoplasm)
   Genes: PREMU_RS06575 or PREMU_RS00975 or PREMU_RS08490 or PREMU_RS01935 or PREMU_RS03465 or PREMU_RS06580

2. C160 Fatty Acid Activation (FACOAL160i), EC 6.2.1.3
   ATP + CoA + Hexadecanoate (n-C16:0) -> AMP + Palmitoyl-CoA (n-C16:0CoA) + Diphosphate  (cytoplasm)
   Genes: PREMU_RS06580 or PREMU_RS01935 or PREMU_RS03465 or PREMU_RS08490 or PREMU_RS00975 or PREMU_RS06575

3. Fatty-Acid- Coenzyme A Ligase (Hexadecenoate) (FACOAL161)
   ATP + CoA + Hexadecenoate (n-C16:1) <-> AMP + Hexadecenoyl-CoA (n-C16:1CoA) + Diphosphate  (cytoplasm)
   Genes: PREMU_RS00975 or PREMU_RS06575 or PREMU_RS03465 or PREMU_RS01935 or PREMU_RS08490 or PREMU_RS06580

4. C180 Fatty Acid Activation (FACOAL180i), EC 6.2.1.3
   ATP + CoA + octadecanoate (n-C18:0) -> AMP + Diphosphate + Stearoyl-CoA (n-C18:0CoA)  (cytoplasm)
   Genes: PREMU_RS00975 or PREMU_RS06575 or PREMU_RS03465 or PREMU_RS01935 or PREMU_RS08490 or PREMU_RS06580

5. C181 Fatty Acid Activation (FACOAL181i), EC 6.2.1.3
   ATP + CoA + octadecenoate (n-C18:1) -> AMP + Octadecenoyl-CoA (n-C18:1CoA) + Diphosphate  (cytoplasm)
   Genes: PREMU_RS06580 or PREMU_RS08490 or PREMU_RS03465 or PREMU_RS01935 or PREMU_RS06575 or PREMU_RS00975

6. fatty-acid--CoA ligase (ANTEISO15) (FACOALAI15), EC 6.2.1.3
   ATP + CoA + Fatty acid (Anteiso-C15:0) <-> fa4coa,Anteiso-C15:0 CoA Anteisopentadecanoyl-CoA + AMP + Diphosphate  (cytoplasm)
   Genes: PREMU_RS06575 or PREMU_RS00975 or PREMU_RS06580 or PREMU_RS08490 or PREMU_RS03465 or PREMU_RS01935

7. fatty-acid--CoA ligase (ISO14) (FACOALI14), EC 6.2.1.3
   ATP + CoA + Fatty acid (Iso-C14:0) <-> AMP + fa1coa,Iso-C14:0 CoA Isotetradecanoyl-CoA + Diphosphate  (cytoplasm)
   Genes: PREMU_RS06575 or PREMU_RS00975 or PREMU_RS08490 or PREMU_RS03465 or PREMU_RS01935 or PREMU_RS06580

8. fatty-acid--CoA ligase (ISO15) (FACOALI15), EC 6.2.1.3
   ATP + CoA + Fatty acid (Iso-C15:0) <-> AMP + fa3coa,Iso-C15:0 CoA Isopentadecanoyl-CoA + Diphosphate  (cytoplasm)
   Genes: PREMU_RS06575 or PREMU_RS00975 or PREMU_RS06580 or PREMU_RS08490 or PREMU_RS03465 or PREMU_RS01935

9. fatty-acid--CoA ligase (ISO16) (FACOALI16), EC 6.2.1.3
   ATP + CoA + Fatty acid (iso-C16:0) <-> AMP + fa6coa,Iso-C16:0 CoA Isohexadecanoyl-CoA + Diphosphate  (cytoplasm)
   Genes: PREMU_RS06580 or PREMU_RS08490 or PREMU_RS03465 or PREMU_RS01935 or PREMU_RS06575 or PREMU_RS00975

10. b-ketoacyl synthetase (Iso-C17:0) (KAS11), EC 2.3.1.41
   17 H+ + Isovaleryl-CoA + 6 Malonyl-CoA + 12 NADPH -> 6 CO2 + 7 CoA + Fatty acid (Iso-C17:0) + 5 H2O + 12 NADP+  (cytoplasm)

11. fatty-acid--CoA ligase (ISO17) (FACOALI17), EC 6.2.1.3
   ATP + CoA + Fatty acid (Iso-C17:0) <-> AMP + fa11coa, Iso-C17:0 CoA Isoheptadecanoyl-CoA + Diphosphate  (cytoplasm)
   Genes: PREMU_RS06575 or PREMU_RS00975 or PREMU_RS08490 or PREMU_RS01935 or PREMU_RS03465 or PREMU_RS06580

12. b-ketoacyl synthetase (Anteiso-C17:0) (KAS12), EC 2.3.1.41
   2-methylbutanoyl-CoA(4-) + 17 H+ + 6 Malonyl-CoA + 12 NADPH -> 6 CO2 + 7 CoA + Fatty acid (Anteiso-C17:0) + 5 H2O + 12 NADP+  (cytoplasm)

13. fatty-acid--CoA ligase (ANTEISO17) (FACOALAI17), EC 6.2.1.3
   ATP + CoA + Fatty acid (Anteiso-C17:0) <-> fa12coa,Anteiso-C17:0 CoA Anteisoheptadecanoyl-CoA + AMP + Diphosphate  (cytoplasm)
   Genes: PREMU_RS03465 or PREMU_RS01935 or PREMU_RS08490 or PREMU_RS06580 or PREMU_RS00975 or PREMU_RS06575

14. 3-oxoacyl-[acyl-carrier-protein] reductase (n-C10:0) (3OAR100), EC 1.1.1.100
   3-Oxodecanoyl-[acyl-carrier protein] + H+ + NADPH <-> (R)-3-Hydroxydecanoyl-[acyl-carrier protein] + NADP+  (cytoplasm)
   Genes: PREMU_RS03470 or PREMU_RS11290 or PREMU_RS09670

15. 10-methyl-3-oxo-undecanoyl-ACPNADP+ oxidoreductase (3OAR10M11), EC 1.1.1.100
   10-methyl-3-oxo-undecanoyl-ACP + H+ + NADPH <-> 10-methyl-3-hydroxy-undecanoyl-ACP + NADP+  (cytoplasm)
   Genes: PREMU_RS03470 or PREMU_RS09670 or PREMU_RS11290

16. 10-methyl-3-oxo-dodecanoyl-ACPNADP+ oxidoreductase (3OAR10M12), EC 1.1.1.100
   10-methyl-3-oxo-dodecanoyl-ACP + H+ + NADPH <-> 10-methyl-3-hydroxy-dodecanoyl-ACP + NADP+  (cytoplasm)
   Genes: PREMU_RS03470 or PREMU_RS11290 or PREMU_RS09670

17. 11-methyl-3-oxo-dodecanoyl-ACPNADP+ oxidoreductase (3OAR11M12), EC 1.1.1.100
   11-methyl-3-oxo-dodecanoyl-ACP + H+ + NADPH <-> 11-methyl-3-hydroxy-dodecanoyl-ACP + NADP+  (cytoplasm)
   Genes: PREMU_RS09670 or PREMU_RS11290 or PREMU_RS03470

18. 3-oxoacyl-[acyl-carrier-protein] reductase (n-C12:0) (3OAR120), EC 1.1.1.100
   3-Oxododecanoyl-[acyl-carrier protein] + H+ + NADPH <-> (R)-3-Hydroxydodecanoyl-[acyl-carrier protein] + NADP+  (cytoplasm)
   Genes: PREMU_RS03470 or PREMU_RS11290 or PREMU_RS09670

19. 12-methyl-3-oxo-tridecanoyl-ACPNADP+ oxidoreductase (3OAR12M13), EC 1.1.1.100
   12-methyl-3-oxo-tridecanoyl-ACP + H+ + NADPH <-> 12-methyl-3-hydroxy-tridecanoyl-ACP + NADP+  (cytoplasm)
   Genes: PREMU_RS11290 or PREMU_RS09670 or PREMU_RS03470

20. 12-methyl-3-oxo-tetra-decanoyl-ACPNADP+ oxidoreductase (3OAR12M14), EC 1.1.1.100
   12-methyl-3-oxo-tetra-decanoyl-ACP + H+ + NADPH <-> 12-methyl-3-hydroxy-tetra-decanoyl-ACP + NADP+  (cytoplasm)
   Genes: PREMU_RS03470 or PREMU_RS11290 or PREMU_RS09670

21. 13-methyl-3-oxo-tetra-decanoyl-ACPNADP+ oxidoreductase (3OAR13M14), EC 1.1.1.100
   13-methyl-3-oxo-tetra-decanoyl-ACP + H+ + NADPH <-> 13-methyl-3-hydroxy-tetra-decanoyl-ACP + NADP+  (cytoplasm)
   Genes: PREMU_RS11290 or PREMU_RS09670 or PREMU_RS03470

22. 3-oxoacyl-[acyl-carrier-protein] reductase (n-C14:0) (3OAR140), EC 1.1.1.100
   3-Oxotetradecanoyl-[acyl-carrier protein] + H+ + NADPH <-> (R)-3-Hydroxytetradecanoyl-[acyl-carrier protein] + NADP+  (cytoplasm)
   Genes: PREMU_RS03470 or PREMU_RS09670 or PREMU_RS11290

23. 14-methyl-3-oxo-pentadecanoyl-ACPNADP+ oxidoreductase (3OAR14M15), EC 1.1.1.100
   14-methyl-3-oxo-pentadecanoyl-ACP + H+ + NADPH <-> 14-methyl-3-hydroxy-pentadecanoyl-ACP + NADP+  (cytoplasm)
   Genes: PREMU_RS03470 or PREMU_RS11290 or PREMU_RS09670

24. 14-methyl-3-oxo-hexa-decanoyl-ACPNADP+ oxidoreductase (3OAR14M16), EC 1.1.1.100
   14-methyl-3-oxo-hexa-decanoyl-ACP + H+ + NADPH <-> 14-methyl-3-hydroxy-hexa-decanoyl-ACP + NADP+  (cytoplasm)
   Genes: PREMU_RS03470 or PREMU_RS09670 or PREMU_RS11290

25. 15-methyl-3-oxo-hexa-decanoyl-ACPNADP+ oxidoreductase (3OAR15M16), EC 1.1.1.100
   15-methyl-3-oxo-hexa-decanoyl-ACP + H+ + NADPH <-> 15-methyl-3-hydroxy-hexa-decanoyl-ACP + NADP+  (cytoplasm)
   Genes: PREMU_RS03470 or PREMU_RS09670 or PREMU_RS11290

26. 3-oxoacyl-[acyl-carrier-protein] reductase (n-C16:0) (3OAR160), EC 1.1.1.100
   3-Oxohexadecanoyl-[acyl-carrier protein] + H+ + NADPH <-> R-3-hydroxypalmitoyl-[acyl-carrier protein] + NADP+  (cytoplasm)
   Genes: PREMU_RS03470 or PREMU_RS09670 or PREMU_RS11290

27. 3-oxoacyl-[acyl-carrier-protein] reductase (n-C18:0) (3OAR180), EC 1.1.1.100
   3-Oxooctadecanoyl-[acyl-carrier protein] + H+ + NADPH <-> (R)-3-Hydroxyoctadecanoyl-[acyl-carrier protein] + NADP+  (cytoplasm)
   Genes: PREMU_RS09670 or PREMU_RS11290 or PREMU_RS03470

28. 3-oxoacyl-[acyl-carrier-protein] reductase (n-C4:0) (3OAR40), EC 1.1.1.100
   Acetoacetyl-ACP + H+ + NADPH <-> (3R)-3-Hydroxyacyl-[acyl-carrier protein] + NADP+  (cytoplasm)
   Genes: PREMU_RS03470 or PREMU_RS11290 or PREMU_RS09670

29. 4-methyl-3-oxo-pentanoyl-ACPNADP+ oxidoreductase (3OAR4M5), EC 1.1.1.100
   4-methyl-3-oxo-pentanoyl-ACP + H+ + NADPH <-> 4-methyl-3-hydroxy-pentanoyl-ACP + NADP+  (cytoplasm)
   Genes: PREMU_RS11290 or PREMU_RS09670 or PREMU_RS03470

30. 4-methyl-3-oxo-hexanoyl-ACPNADP+ oxidoreductase (3OAR4M6), EC 1.1.1.100
   4-methyl-3-oxo-hexanoyl-ACP + H+ + NADPH <-> 4-methyl-3-hydroxy-hexanoyl-ACP + NADP+  (cytoplasm)
   Genes: PREMU_RS03470 or PREMU_RS09670 or PREMU_RS11290

31. 5-methyl-3-oxo-hexanoyl-ACPNADP+ oxidoreductase (3OAR5M6), EC 1.1.1.100
   5-methyl-3-oxo-hexanoyl-ACP + H+ + NADPH <-> 5-methyl-3-hydroxy-hexanoyl-ACP + NADP+  (cytoplasm)
   Genes: PREMU_RS11290 or PREMU_RS09670 or PREMU_RS03470

32. 3-oxoacyl-[acyl-carrier-protein] reductase (n-C6:0) (3OAR60), EC 1.1.1.100
   3-Oxohexanoyl-[acyl-carrier protein] + H+ + NADPH <-> (R)-3-Hydroxyhexanoyl-[acyl-carrier protein] + NADP+  (cytoplasm)
   Genes: PREMU_RS03470 or PREMU_RS11290 or PREMU_RS09670

33. 6-methyl-3-oxo-heptanoyl-ACPNADP+ oxidoreductase (3OAR6M7), EC 1.1.1.100
   6-methyl-3-oxo-heptanoyl-ACP + H+ + NADPH <-> 6-methyl-3-hydroxy-heptanoyl-ACP + NADP+  (cytoplasm)
   Genes: PREMU_RS09670 or PREMU_RS11290 or PREMU_RS03470

34. 6-methyl-3-oxo-octanoyl-ACPNADP+ oxidoreductase (3OAR6M8), EC 1.1.1.100
   6-methyl-3-oxo-octanoyl-ACP + H+ + NADPH <-> 6-methyl-3-hydroxy-octanoyl-ACP + NADP+  (cytoplasm)
   Genes: PREMU_RS03470 or PREMU_RS09670 or PREMU_RS11290

35. 7-methyl-3-oxo-octanoyl-ACPNADP+ oxidoreductase (3OAR7M8), EC 1.1.1.100
   7-methyl-3-oxo-octanoyl-ACP + H+ + NADPH <-> 7-methyl-3-hydroxy-octanoyl-ACP + NADP+  (cytoplasm)
   Genes: PREMU_RS03470 or PREMU_RS11290 or PREMU_RS09670

36. 3-oxoacyl-[acyl-carrier-protein] reductase (n-C8:0) (3OAR80), EC 1.1.1.100
   3-Oxooctanoyl-[acyl-carrier protein] + H+ + NADPH <-> (R)-3-Hydroxyoctanoyl-[acyl-carrier protein] + NADP+  (cytoplasm)
   Genes: PREMU_RS03470 or PREMU_RS09670 or PREMU_RS11290

37. 8-methyl-3-oxo-decanoyl-ACPNADP+ oxidoreductase (3OAR8M10), EC 1.1.1.100
   8-methyl-3-oxo-decanoyl-ACP + H+ + NADPH <-> 8-methyl-3-hydroxy-decanoyl-ACP + NADP+  (cytoplasm)
   Genes: PREMU_RS03470 or PREMU_RS11290 or PREMU_RS09670

38. 8-methyl-3-oxo-nonanoyl-ACPNADP+ oxidoreductase (3OAR8M9), EC 1.1.1.100
   8-methyl-3-oxo-nonanoyl-ACP + H+ + NADPH <-> 8-methyl-3-hydroxy-nonanoyl-ACP + NADP+  (cytoplasm)
   Genes: PREMU_RS11290 or PREMU_RS09670 or PREMU_RS03470

39. 9-methyl-3-oxo-decanoyl-ACPNADP+ oxidoreductase (3OAR9M10), EC 1.1.1.100
   9-methyl-3-oxo-decanoyl-ACP + H+ + NADPH <-> 9-methyl-3-hydroxy-decanoyl-ACP + NADP+  (cytoplasm)
   Genes: PREMU_RS11290 or PREMU_RS09670 or PREMU_RS03470

40. 3-oxoacyl-[acyl-carrier-protein] synthase (n-C10:0) (3OAS100), EC 2.3.1.41
   H+ + Malonyl-[acyl-carrier protein] + Octanoyl-ACP (n-C8:0ACP) -> 3-Oxodecanoyl-[acyl-carrier protein] + acyl carrier protein + CO2  (cytoplasm)
   Genes: ((PREMU_RS03130 or PREMU_RS00215 or PREMU_RS13935 or PREMU_RS00200 or PREMU_RS13925) and PREMU_RS04645) or PREMU_RS09635

41. Fatty-acyl-ACP synthase (n-C14:0ACP), reversed (FAS140ACPrev)
   acyl carrier protein + CO2 + H2O + Myristoyl-ACP (n-C14:0ACP) + 2 NADP+ -> Dodecanoyl-ACP (n-C12:0ACP) + 3 H+ + Malonyl-[acyl-carrier protein] + 2 NADPH  (cytoplasm)

42. 3-oxoacyl-[acyl-carrier-protein] synthase (n-C14:0) (3OAS140), EC 2.3.1.41
   Dodecanoyl-ACP (n-C12:0ACP) + H+ + Malonyl-[acyl-carrier protein] -> 3-Oxotetradecanoyl-[acyl-carrier protein] + acyl carrier protein + CO2  (cytoplasm)
   Genes: (PREMU_RS04645 and (PREMU_RS03130 or PREMU_RS00215 or PREMU_RS00200 or PREMU_RS13925 or PREMU_RS13935)) or PREMU_RS09635

43. 10-methyl-undecanoyl-ACPmalonyl-[acyl-carrier-protein] C-acyltransferase (decarboxylating) (3OAS10M11), EC 2.3.1.41
   10-methyl-undecanoyl-ACP + H+ + Malonyl-[acyl-carrier protein] -> 12-methyl-3-oxo-tridecanoyl-ACP + acyl carrier protein + CO2  (cytoplasm)
   Genes: (PREMU_RS13925 or PREMU_RS00200 or PREMU_RS13935 or PREMU_RS00215 or PREMU_RS03130) and PREMU_RS04645

44. 10-methyl-dodecanoyl-ACPmalonyl-[acyl-carrier-protein] C-acyltransferase (decarboxylating) (3OAS10M12), EC 2.3.1.41
   10-methyl-dodecanoyl-ACP + H+ + Malonyl-[acyl-carrier protein] -> 12-methyl-3-oxo-tetra-decanoyl-ACP + acyl carrier protein + CO2  (cytoplasm)
   Genes: (PREMU_RS13935 or PREMU_RS13925 or PREMU_RS00200 or PREMU_RS00215 or PREMU_RS03130) and PREMU_RS04645

45. 11-methyl-dodecanoyl-ACPmalonyl-[acyl-carrier-protein] C-acyltransferase (decarboxylating) (3OAS11M12), EC 2.3.1.41
   11-methyl-dodecanoyl-ACP + H+ + Malonyl-[acyl-carrier protein] -> 13-methyl-3-oxo-tetra-decanoyl-ACP + acyl carrier protein + CO2  (cytoplasm)
   Genes: (PREMU_RS00200 or PREMU_RS13925 or PREMU_RS13935 or PREMU_RS03130 or PREMU_RS00215) and PREMU_RS04645

46. 3-oxoacyl-[acyl-carrier-protein] synthase (n-C12:0) (3OAS120), EC 2.3.1.41
   Decanoyl-ACP (n-C10:0ACP) + H+ + Malonyl-[acyl-carrier protein] -> 3-Oxododecanoyl-[acyl-carrier protein] + acyl carrier protein + CO2  (cytoplasm)
   Genes: (PREMU_RS04645 and (PREMU_RS00215 or PREMU_RS03130 or PREMU_RS13935 or PREMU_RS13925 or PREMU_RS00200)) or PREMU_RS09635

47. 12-methyl-tridecanoyl-ACPmalonyl-[acyl-carrier-protein] C-acyltransferase (decarboxylating) (3OAS12M13), EC 2.3.1.41
   12-methyl-tridecanoyl-ACP + H+ + Malonyl-[acyl-carrier protein] -> 14-methyl-3-oxo-pentadecanoyl-ACP + acyl carrier protein + CO2  (cytoplasm)
   Genes: (PREMU_RS00200 or PREMU_RS13925 or PREMU_RS13935 or PREMU_RS03130 or PREMU_RS00215) and PREMU_RS04645

48. 12-methyl-tetra-decanoyl-ACPmalonyl-[acyl-carrier-protein] C-acyltransferase (decarboxylating) (3OAS12M14), EC 2.3.1.41
   12-methyl-tetra-decanoyl-ACP + H+ + Malonyl-[acyl-carrier protein] -> 14-methyl-3-oxo-hexa-decanoyl-ACP + acyl carrier protein + CO2  (cytoplasm)
   Genes: (PREMU_RS13925 or PREMU_RS00200 or PREMU_RS13935 or PREMU_RS00215 or PREMU_RS03130) and PREMU_RS04645

49. 13-methyl-tetra-decanoyl-ACPmalonyl-[acyl-carrier-protein] C-acyltransferase (decarboxylating) (3OAS13M14), EC 2.3.1.41
   13-methyl-tetra-decanoyl-ACP + H+ + Malonyl-[acyl-carrier protein] -> 15-methyl-3-oxo-hexa-decanoyl-ACP + acyl carrier protein + CO2  (cytoplasm)
   Genes: PREMU_RS04645 and (PREMU_RS00215 or PREMU_RS03130 or PREMU_RS13925 or PREMU_RS00200 or PREMU_RS13935)

50. 3-oxoacyl-[acyl-carrier-protein] synthase (n-C16:0) (3OAS160), EC 2.3.1.41
   H+ + Malonyl-[acyl-carrier protein] + Myristoyl-ACP (n-C14:0ACP) -> 3-Oxohexadecanoyl-[acyl-carrier protein] + acyl carrier protein + CO2  (cytoplasm)
   Genes: ((PREMU_RS03130 or PREMU_RS00215 or PREMU_RS00200 or PREMU_RS13925 or PREMU_RS13935) and PREMU_RS04645) or PREMU_RS09635

51. 3-oxoacyl-[acyl-carrier-protein] synthase (n-C18:0) (3OAS180), EC 2.3.1.41
   H+ + Malonyl-[acyl-carrier protein] + Palmitoyl-ACP (n-C16:0ACP) -> 3-Oxooctadecanoyl-[acyl-carrier protein] + acyl carrier protein + CO2  (cytoplasm)
   Genes: (PREMU_RS03130 or PREMU_RS00215 or PREMU_RS00200 or PREMU_RS13925 or PREMU_RS13935) and PREMU_RS04645

52. 2-methylpropionyl-ACPmalonyl-[acyl-carrier-protein] C-acyltransferase (decarboxylating) (3OAS2M3), EC 2.3.1.41
   2-methylpropionyl-ACP,isobutyryl-ACP + H+ + Malonyl-[acyl-carrier protein] -> 4-methyl-3-oxo-pentanoyl-ACP + acyl carrier protein + CO2  (cytoplasm)
   Genes: PREMU_RS04645 and (PREMU_RS13935 or PREMU_RS13925 or PREMU_RS00200 or PREMU_RS00215 or PREMU_RS03130)

53. 3-methylbutanoyl-ACPmalonyl-[acyl-carrier-protein] C-acyltransferase (decarboxylating) (3OAS3M4), EC 2.3.1.41
   3-methylbutanoyl-ACP,isovaleryl-ACP + H+ + Malonyl-[acyl-carrier protein] -> 5-methyl-3-oxo-hexanoyl-ACP + acyl carrier protein + CO2  (cytoplasm)
   Genes: (PREMU_RS00215 or PREMU_RS03130 or PREMU_RS13925 or PREMU_RS00200 or PREMU_RS13935) and PREMU_RS04645

54. 4-methyl-3-oxo-hexanoyl-ACPmalonyl-[acyl-carrier-protein] C-acyltransferase (decarboxylating) (3OAS4M3O6), EC 2.3.1.41
   2-methylbutanoyl-ACP,2-methylbutyryl-ACP + H+ + Malonyl-[acyl-carrier protein] -> 4-methyl-3-oxo-hexanoyl-ACP + acyl carrier protein + CO2  (cytoplasm)
   Genes: (PREMU_RS00215 or PREMU_RS03130 or PREMU_RS13925 or PREMU_RS00200 or PREMU_RS13935) and PREMU_RS04645

55. 4-methyl-pentanoyl-ACPmalonyl-[acyl-carrier-protein] C-acyltransferase (decarboxylating) (3OAS4M5), EC 2.3.1.41
   4-methyl-pentanoyl-ACP + H+ + Malonyl-[acyl-carrier protein] -> 6-methyl-3-oxo-heptanoyl-ACP + acyl carrier protein + CO2  (cytoplasm)
   Genes: (PREMU_RS13925 or PREMU_RS00200 or PREMU_RS13935 or PREMU_RS00215 or PREMU_RS03130) and PREMU_RS04645

56. 4-methyl-hexanoyl-ACPmalonyl-[acyl-carrier-protein] C-acyltransferase (decarboxylating) (3OAS4M6), EC 2.3.1.41
   4-methyl-hexanoyl-ACP + H+ + Malonyl-[acyl-carrier protein] -> 6-methyl-3-oxo-octanoyl-ACP + acyl carrier protein + CO2  (cytoplasm)
   Genes: PREMU_RS04645 and (PREMU_RS00215 or PREMU_RS03130 or PREMU_RS13935 or PREMU_RS13925 or PREMU_RS00200)

57. 5-methyl-hexanoyl-ACPmalonyl-[acyl-carrier-protein] C-acyltransferase (decarboxylating) (3OAS5M6), EC 2.3.1.41
   5-methyl-hexanoyl-ACP + H+ + Malonyl-[acyl-carrier protein] -> 7-methyl-3-oxo-octanoyl-ACP + acyl carrier protein + CO2  (cytoplasm)
   Genes: (PREMU_RS00215 or PREMU_RS03130 or PREMU_RS13935 or PREMU_RS13925 or PREMU_RS00200) and PREMU_RS04645

58. 3-oxoacyl-[acyl-carrier-protein] synthase (n-C6:0) (3OAS60), EC 2.3.1.41
   Butyryl-ACP (n-C4:0ACP) + H+ + Malonyl-[acyl-carrier protein] -> 3-Oxohexanoyl-[acyl-carrier protein] + acyl carrier protein + CO2  (cytoplasm)
   Genes: (PREMU_RS04645 and (PREMU_RS03130 or PREMU_RS00215 or PREMU_RS13935 or PREMU_RS00200 or PREMU_RS13925)) or PREMU_RS09635

59. 6-methyl-heptanoyl-ACPmalonyl-[acyl-carrier-protein] C-acyltransferase (decarboxylating) (3OAS6M7), EC 2.3.1.41
   6-methyl-heptanoyl-ACP + H+ + Malonyl-[acyl-carrier protein] -> 8-methyl-3-oxo-nonanoyl-ACP + acyl carrier protein + CO2  (cytoplasm)
   Genes: (PREMU_RS03130 or PREMU_RS00215 or PREMU_RS13935 or PREMU_RS00200 or PREMU_RS13925) and PREMU_RS04645

60. 6-methyl-octanoyl-ACPmalonyl-[acyl-carrier-protein] C-acyltransferase (decarboxylating) (3OAS6M8), EC 2.3.1.41
   6-methyl-octanoyl-ACP + H+ + Malonyl-[acyl-carrier protein] -> 8-methyl-3-oxo-decanoyl-ACP + acyl carrier protein + CO2  (cytoplasm)
   Genes: PREMU_RS04645 and (PREMU_RS03130 or PREMU_RS00215 or PREMU_RS13935 or PREMU_RS00200 or PREMU_RS13925)

61. 7-methyl-octanoyl-ACPmalonyl-[acyl-carrier-protein] C-acyltransferase (decarboxylating) (3OAS7M8), EC 2.3.1.41
   7-methyl-octanoyl-ACP + H+ + Malonyl-[acyl-carrier protein] -> 9-methyl-3-oxo-decanoyl-ACP + acyl carrier protein + CO2  (cytoplasm)
   Genes: (PREMU_RS03130 or PREMU_RS00215 or PREMU_RS13935 or PREMU_RS00200 or PREMU_RS13925) and PREMU_RS04645

62. 3-oxoacyl-[acyl-carrier-protein] synthase (n-C8:0) (3OAS80), EC 2.3.1.41
   H+ + Hexanoyl-ACP (n-C6:0ACP) + Malonyl-[acyl-carrier protein] -> 3-Oxooctanoyl-[acyl-carrier protein] + acyl carrier protein + CO2  (cytoplasm)
   Genes: ((PREMU_RS03130 or PREMU_RS00215 or PREMU_RS13935 or PREMU_RS00200 or PREMU_RS13925) and PREMU_RS04645) or PREMU_RS09635

63. 8-methyl-decanoyl-ACPmalonyl-[acyl-carrier-protein] C-acyltransferase (decarboxylating) (3OAS8M10), EC 2.3.1.41
   8-methyl-decanoyl-ACP + H+ + Malonyl-[acyl-carrier protein] -> 10-methyl-3-oxo-dodecanoyl-ACP + acyl carrier protein + CO2  (cytoplasm)
   Genes: (PREMU_RS00200 or PREMU_RS13925 or PREMU_RS13935 or PREMU_RS03130 or PREMU_RS00215) and PREMU_RS04645

64. 8-methyl-nonanoyl-ACPmalonyl-[acyl-carrier-protein] C-acyltransferase (decarboxylating) (3OAS8M9), EC 2.3.1.41
   8-methyl-nonanoyl-ACP + H+ + Malonyl-[acyl-carrier protein] -> 10-methyl-3-oxo-undecanoyl-ACP + acyl carrier protein + CO2  (cytoplasm)
   Genes: PREMU_RS04645 and (PREMU_RS13935 or PREMU_RS00200 or PREMU_RS13925 or PREMU_RS03130 or PREMU_RS00215)

65. 9-methyl-decanoyl-ACPmalonyl-[acyl-carrier-protein] C-acyltransferase (decarboxylating) (3OAS9M10), EC 2.3.1.41
   9-methyl-decanoyl-ACP + H+ + Malonyl-[acyl-carrier protein] -> 11-methyl-3-oxo-dodecanoyl-ACP + acyl carrier protein + CO2  (cytoplasm)
   Genes: PREMU_RS04645 and (PREMU_RS03130 or PREMU_RS00215 or PREMU_RS13935 or PREMU_RS00200 or PREMU_RS13925)

66. beta-ketoacyl-ACP synthase (KAS14), EC 2.3.1.41
   Acetyl-ACP + H+ + Malonyl-[acyl-carrier protein] -> acyl carrier protein + Acetoacetyl-ACP + CO2  (cytoplasm)
   Genes: ((PREMU_RS00215 or PREMU_RS03130 or PREMU_RS13935 or PREMU_RS13925 or PREMU_RS00200) and PREMU_RS04645) or PREMU_RS09635